Dimethylallyl diphosphate biosynthesis in Aerosticca soli

Class: Isoprenoid biosynthesis. Proteins placed by automatic annotation (unreviewed entries).

Sub-pathway: dimethylallyl diphosphate from (2E)-4-hydroxy-3-methylbutenyl diphosphate
Step 1 of 1: 4-hydroxy-3-methylbut-2-enyl diphosphate reductase (EC 1.17.7.4). Genes: ispH (ALSL_1765, A0A2Z6E6V5)
  isopentenyl diphosphate + 2 oxidized [2Fe-2S]-[ferredoxin] + H2O = (2E)-4-hydroxy-3-methylbut-2-enyl diphosphate + 2 reduced [2Fe-2S]-[ferredoxin] + 2 H(+) [RHEA:24488]
  dimethylallyl diphosphate + 2 oxidized [2Fe-2S]-[ferredoxin] + H2O = (2E)-4-hydroxy-3-methylbut-2-enyl diphosphate + 2 reduced [2Fe-2S]-[ferredoxin] + 2 H(+) [RHEA:24825]
